One subsystem of Path2Models BMID000000140665, a genome-scale metabolic model of Clavispora lusitaniae (strain ATCC 42720): 12 reactions and 14 genes.
The model assigns no subsystems; reactions are grouped by the KEGG pathway of their KEGG reaction, so a group may be only a fragment of its pathway. Arrows are two-way because the pipeline did not curate directions.

reaction | equation | compartment | EC | gene rule | PMID
5,6-Dihydrouracil amidohydrolase | H2O + 5,6-dihydrouracil ⇌ H(+) + N-carbamoyl-beta-alaninate | intracellular | 3.5.2.2 | CLUG_05584 | -
4-aminobutanal:NAD+ 1-oxidoreductase | H2O + 4-ammoniobutanal + NAD(+) ⇌ 2 H(+) + NADH(2-) + 4-aminobutanoate | intracellular | 1.2.1.-, 1.2.1.19, 1.2.1.3 | CLUG_02094 or CLUG_04537 | -
3-Oxopropanoate:NAD+ oxidoreductase (decarboxylating, CoA-acetylating) | CoA + 3-oxopropanoate + NAD(+) ⇌ NADH(2-) + CO(2) + acetyl-CoA(4-) | intracellular | 1.2.1.-, 1.2.1.18, 1.2.1.27 | CLUG_04511 | -
3-Oxopropanoate:NADP+ oxidoreductase (decarboxylating, CoA-acetylating) | CO(2) + acetyl-CoA(4-) + NADPH ⇌ CoA + 3-oxopropanoate + NADP(+) | intracellular | 1.2.1.-, 1.2.1.18 | CLUG_04511 | -
beta-alanine:2-oxoglutarate aminotransferase | 3-oxopropanoate + L-glutamate ⇌ beta-alanine zwitterion + 2-oxoglutarate | intracellular | 2.6.1.19, 2.6.1.55 | CLUG_01091 or CLUG_05140 | -
(R)-Pantoate:beta-alanine ligase (AMP-forming) | H(+) + diphosphate(3-) + AMP + (R)-pantothenate ⇌ beta-alanine zwitterion + ATP + (R)-pantoate | intracellular | 6.3.2.1 | CLUG_05198 | -
L-aspartate 1-carboxy-lyase (beta-alanine-forming) | H(+) + L-aspartate(1-) ⇌ CO(2) + beta-alanine zwitterion | intracellular | 4.1.1.11, 4.1.1.15 | CLUG_01331 or CLUG_05892 | -
3-aminopropanal:NAD+ oxidoreductase | H2O + 3-ammoniopropanal + NAD(+) ⇌ 2 H(+) + NADH(2-) + beta-alanine zwitterion | intracellular | 1.2.1.-, 1.2.1.19, 1.2.1.3, 1.2.1.5, 1.2.1.8 | CLUG_02094 or CLUG_04537 or CLUG_03192 | -
L-Alanine:3-oxopropanoate aminotransferase | 3-oxopropanoate + L-alanine zwitterion ⇌ beta-alanine zwitterion + pyruvate | intracellular | 2.6.1.18 | CLUG_01091 or CLUG_05140 | -
S-adenosylmethioninamine:spermidine 3-aminopropyltransferase | H(+) + 5'-S-methyl-5'-thioadenosine + spermine(4+) ⇌ spermidine(3+) + S-adenosylmethioninaminium | intracellular | 2.5.1.16, 2.5.1.22 | CLUG_01000 | -
R03158 | H(+) + CoA + 3-hydroxypropanoate ⇌ 3-hydroxypropanoyl-CoA(4-) + H2O | intracellular | 3.1.2.4 | CLUG_04032 | -
primary-amine oxidase | H2O + propane-1,3-diamine + dioxygen ⇌ NH4(+) + hydrogen peroxide + 3-ammoniopropanal | intracellular | 1.4.3.21, 1.4.3.22, 1.4.3.6 | CLUG_00771 or CLUG_05800 | -

Subsystem: beta-Alanine metabolism